Phospholipid metabolism in Agrococcus casei LMG 22410

Class: Lipid metabolism. Proteins placed by automatic annotation (unreviewed entries).

Other members. Genes: CZ674_10525 (A0A1R4GC10), CZ674_12320 (A0A1R4GIY1)
